Organism: Streptomyces longwoodensis. Proteins placed by automatic annotation (unreviewed entries).

Sub-pathway: FAD from FMN
Step 1 of 1: FAD synthase (EC 2.7.7.2); riboflavin kinase (EC 2.7.1.26). Genes: AQJ30_27175 (A0A101QS83)
  FMN + ATP + H(+) = FAD + diphosphate [RHEA:17237]
  riboflavin + ATP = FMN + ADP + H(+) [RHEA:14357]

Pathway: FAD biosynthesis (cofactor biosynthesis) in Streptomyces longwoodensis.
